RNA processing > pre-mRNA splicing > U1/U2/U4/U5-associated Sm accessory ribonucleoprotein complex > component Sm-D2
Brassica napus, MapMan bin assignment (PLAZA 5.0)

Identifier: 16.2.2.3
Parent bin: RNA processing > pre-mRNA splicing > U1/U2/U4/U5-associated Sm accessory ribonucleoprotein complex

Genes assigned to this bin (4):
- A09p54690
- C04p30400
- C06p43360
- C08p37590
